Organism: Homo sapiens

Predicted complexes listed under this subunit:
[this subunit], GMPR [hu.MAP2]
[this subunit], GNRHR [hu.MAP3]
[this subunit], GNRHR, GIPC2 [hu.MAP3]

Subunit: PDXK